Carbohydrate-active enzymes of one genome, by CAZy family (locus or protein name [GenBank protein]).
Glycoside Hydrolases (GH) in 41 proteins; GlycosylTransferases (GT) in 36 proteins; Carbohydrate Esterases (CE) in 6 proteins; Carbohydrate-Binding Modules (CBM) in 8 proteins

GH1
  HH199_01775 (BglB) [QJI61637.1]
  HH199_07305 (AscB) [QJI62601.1]
  HH199_13130 [QJI65398.1]
  HH199_06335 (BglA) [QJI62434.1]
GH2
  HH199_12855 (UidA) [QJI63526.1]
  HH199_20060 (LacZ) [QJI64727.1]
GH3
  HH199_15225 (NagZ) [QJI63917.1]
  HH199_09820 (BglX) [QJI63038.1]
GH4
  HH199_12260 (CelF) [QJI63422.1]
GH8
  HH199_02830 (BcsZ) [QJI61824.1]
GH13
  HH199_13925 (YcjM) [QJI63698.1]
  HH199_22835 (TreC) [QJI65190.1]
  HH199_02620 (MalS) [QJI61787.1]
  HH199_11310 (AmyA) [QJI63257.1]
GH23
  HH199_22075 (SltY) [QJI65060.1]
  HH199_06010 (MltC) [QJI65325.1]
  HH199_07930 (MltF) [QJI62701.1]
GH23+CBM50+CBM50
  HH199_20940 (MltD) [QJI64863.1]
GH24
  HH199_14910 [QJI63862.1]
  HH199_17715 [QJI64327.1]
GH25
  HH199_09970 [QJI63065.1]
GH31
  HH199_02085 (YicI) [QJI61687.1]
GH32
  HH199_07010 [QJI62546.1]
GH33
  HH199_18665 [QJI64491.1]
GH36
  HH199_16685 [QJI64152.1]
GH37
  HH199_14500 (TreA) [QJI63796.1]
GH63
  HH199_05095 (YgjK) [QJI62235.1]
GH65
  HH199_13890 [QJI63691.1]
GH73
  HH199_15350 (FlgJ) [QJI63941.1]
GH77
  HH199_03480 (MalQ) [QJI61939.1]
GH102
  HH199_06815 (MltA) [QJI62514.1]
GH186
  HH199_15505 (MdoG) [QJI65423.1]
  HH199_13615 (OpgD) [QJI63651.1]
GHnc
  HH199_02625 [QJI61788.1]
  HH199_15275 (YceG) [QJI63927.1]
GT1
  HH199_16380 (IroB) [QJI64106.1]
GT2
  HH199_10170 (WcaA) [QJI63098.1]
  HH199_02380 [QJI61740.1]
  HH199_02415 (WaaH) [QJI61746.1]
  HH199_02820 (BcsA) [QJI61822.1]
  HH199_09225 (ArnC) [QJI62933.1]
  HH199_15500 (MdoH) [QJI63971.1]
  HH199_16615 [QJI64142.1]
  HH199_10670 [QJI63167.1]
  HH199_10190 (WcaE) [QJI63100.1]
GT2+GT25
  HH199_20605 [QJI64813.1]
GT4
  HH199_02350 [QJI61736.1]
  HH199_10245 (WcaL) [QJI63109.1]
  HH199_10215 (WcaI) [QJI63104.1]
GT5
  HH199_03375 (GlgA) [QJI61918.1]
GT8
  HH199_02360 (WaaO) [QJI61738.1]
  HH199_02375 [QJI61739.1]
GT9
  HH199_02390 (RfaC) [QJI61742.1]
GT19
  HH199_21085 (LpxB) [QJI64885.1]
GT20
  HH199_11470 (OtsA) [QJI63283.1]
GT26
  HH199_01425 (RffM) [QJI61580.1]
GT28
  HH199_21565 (MurG) [QJI64971.1]
GT30
  HH199_02340 (WaaA) [QJI61735.1]
GT35
  HH199_03380 (GlgP) [QJI61919.1]
  HH199_03475 (MalP) [QJI61938.1]
GT51
  HH199_04490 (MtgA) [QJI62122.1]
  HH199_21245 (MrcB) [QJI64914.1]
  HH199_08095 (PbpC) [QJI62732.1]
GT56
  HH199_01435 (RffT) [QJI61581.1]
GT83
  HH199_09210 (ArnT) [QJI62931.1]
GT107+GT107
  HH199_05825 [QJI62356.1]
GT119
  HH199_21570 (FtsW) [QJI64972.1]
  HH199_18840 (MrdB) [QJI64518.1]
GT121
  HH199_02385 [QJI61741.1]
GTnc
  HH199_19165 (NrfB) [QJI64576.1]
CE4+GH153
  HH199_15600 (PgaB) [QJI63985.1]
  HH199_16785 (PgaB) [QJI64164.1]
  HH199_16745 (PgaB) [QJI64159.1]
CE9
  HH199_04840 (NagA) [QJI62187.1]
  HH199_18690 (NagA) [QJI64496.1]
CE11
  HH199_21535 (LpxC) [QJI64966.1]
CBM5+CBM5+CBM5+CBM5+CBM5+GH18
  HH199_03845 (ChiA) [QJI62008.1]
CBM34+GH13
  HH199_19830 (MalZ) [QJI64691.1]
CBM48+GH13
  HH199_03360 (GlgB) [QJI61916.1]
CBM50
  HH199_11660 (MepM) [QJI63316.1]
  HH199_07585 (KbP) [QJI62646.1]
  HH199_07160 (NlpD) [QJI62573.1]
  HH199_06520 [QJI62469.1]

This is Escherichia coli SCAID URN1-2019.